Organism: Tripterygium wilfordii
Source: MapMan bin assignment (PLAZA 5.0)

Genes assigned to this bin (3):
- TWI32G0353
- TWI34G1095
- TWI60G0320

MapMan bin: Protein translocation > nucleus > nucleocytoplasmic transport > cargo receptor activities > export karyopherin (XPO1)
Identifier: 23.5.1.2.9
Parent bin: Protein translocation > nucleus > nucleocytoplasmic transport > cargo receptor activities
